Organism: Aquilegia oxysepala
Source: MapMan bin assignment (PLAZA 5.0)

Genes assigned to this bin (1):
- Aqoxy5G03398

MapMan bin: Protein modification > targeting peptide maturation > endomembrane system > SPC endoplasmic signal peptidase complex > component SPCs1
Identifier: 18.11.1.1.2
Parent bin: Protein modification > targeting peptide maturation > endomembrane system > SPC endoplasmic signal peptidase complex
